Organism: Utricularia gibba
Source: MapMan bin assignment (PLAZA 5.0)

Genes assigned to this bin (1):
- unitig_899.g14405

MapMan bin: Vesicle trafficking > post-Golgi trafficking > clathrin coated vesicle (CCV) machinery > AP-5 cargo adaptor complex > medium subunit mu (AP5M)
Identifier: 22.3.1.6.3
Parent bin: Vesicle trafficking > post-Golgi trafficking > clathrin coated vesicle (CCV) machinery > AP-5 cargo adaptor complex
